EMBL GEMs Spiroplasma syrphidicola EA 1: Aromatic Compound degradation
Organism: Spiroplasma syrphidicola EA 1
5 reactions and 1 gene.
The model file names no subsystems; reactions are grouped by the subsystem or pathway that their identifiers have in BiGG, VMH, KEGG or MetaCyc, so a group may be only a fragment of its pathway.

- Coenzyme A + 4 H+ + O-Succinylbenzoyl-CoA <-> Succinyl-CoA + Benzoyl-CoA in the cytosol. Benzoylsuccinyl-CoA thiolase, no gene assigned.
- H2O + Nicotinamide adenine dinucleotide + Benzaldehyde -> 2 H+ + Nicotinamide adenine dinucleotide - reduced + Benzoate in the cytosol. Benzaldehyde dehydrogenase (EC 1.2.1.29), encoded by WP_016340608.1.
- H2O + Nicotinamide adenine dinucleotide + 4-Hydroxybenzaldehyde -> 4-Hydroxybenzoate + 2 H+ + Nicotinamide adenine dinucleotide - reduced in the cytosol. VNDH 2 (EC 1.2.1.64), encoded by WP_016340608.1.
- 4-Hydroxybenzoate + ATP + Coenzyme A -> AMP + Diphosphate + 4 hydroxybenoyl CoA in the cytosol. 4-hydroxybenzoate--coenzyme A ligase (EC 6.2.1.27), no gene assigned.
- 6 H+ + 4 hydroxybenoyl CoA + Ferredoxin (reduced form 4:2) -> H2O + Benzoyl-CoA + Ferredoxin (oxidized form 4:2) in the cytosol. 4-hydroxybenzoylCoA reducatse, no gene assigned.